# One carbon pool by folate - Brevibacillus laterosporus
KEGG pathway blr00670
Organism: Brevibacillus laterosporus (Prokaryotes > Bacteria > Bacilli > Brevibacillus)
Derived from the reference map by orthology, which does not show that the pathway is active here.
Class: Metabolism > Metabolism of cofactors and vitamins

C1-unit interconversion, prokaryotes (module M00140, complete in this genome):
1) Tetrahydrofolate <=> 5,10-Methylenetetrahydrofolate. 5,10-Methylenetetrahydrofolate + Glycine + H2O <=> Tetrahydrofolate + L-Serine (R00945, EC 2.1.2.1). Catalysed by glycine hydroxymethyltransferase: BRLA_c044450.
2) 5,10-Methylenetetrahydrofolate <=> 5,10-Methenyltetrahydrofolate. 5,10-Methylenetetrahydrofolate + NADP+ <=> 5,10-Methenyltetrahydrofolate + NADPH (R01220, EC 1.5.1.5). Catalysed by methylenetetrahydrofolate dehydrogenase (NADP+) / methenyltetrahydrofolate cyclohydrolase: folD (BRLA_c016830).
3) 5,10-Methenyltetrahydrofolate <=> 10-Formyltetrahydrofolate. 5,10-Methenyltetrahydrofolate + H2O <=> 10-Formyltetrahydrofolate + H+ (R01655, EC 3.5.4.9). Catalysed by methylenetetrahydrofolate dehydrogenase (NADP+) / methenyltetrahydrofolate cyclohydrolase: folD.
4) 10-Formyltetrahydrofolate <=> Tetrahydrofolate. Tetrahydrofolate + Formate + ATP <=> ADP + Orthophosphate + 10-Formyltetrahydrofolate (R00943, EC 6.3.4.3). Catalysed by formate--tetrahydrofolate ligase: BRLA_c006940.

Methionine degradation (module M00035, partly present):
1) L-Methionine => S-Adenosyl-L-methionine. Orthophosphate + Diphosphate + S-Adenosyl-L-methionine <=> ATP + L-Methionine + H2O (R00177, EC 2.5.1.6). Catalysed by S-adenosylmethionine synthetase: BRLA_c043890.
2) S-Adenosyl-L-methionine => S-Adenosyl-L-homocysteine. S-Adenosyl-L-methionine + DNA cytosine <=> S-Adenosyl-L-homocysteine + 5-Methylcytosine in DNA (R04858, EC 2.1.1.37). Catalysed by DNA (cytosine-5)-methyltransferase 1: hhaI (BRLA_c031320).
3) S-Adenosyl-L-homocysteine => L-Homocysteine. S-Adenosyl-L-homocysteine + H2O <=> Adenosine + L-Homocysteine (R00192, EC 3.13.2.1). Catalysed by adenosylhomocysteinase: BRLA_c034990.
4) L-Serine + L-Homocysteine => L-Cystathionine. Reaction R01290. No gene is listed for this step.

Further reactions:
L-Cystathionine => L-Cysteine. L-Cystathionine + H2O <=> L-Cysteine + Ammonia + 2-Oxobutanoate (R01001, EC 4.4.1.1). Catalysed by cystathionine gamma-lyase / homocysteine desulfhydrase: BRLA_c040910.
5-Methyltetrahydrofolate <=> Tetrahydrofolate. 5-Methyltetrahydrofolate + L-Homocysteine <=> Tetrahydrofolate + L-Methionine (R00946, EC 2.1.1.13). Catalysed by 5-methyltetrahydrofolate--homocysteine methyltransferase: BRLA_c015020; methionine synthase / methylenetetrahydrofolate reductase (NADH): yitJ (BRLA_c015030).
Tetrahydrofolate <=> 5,10-Methylenetetrahydrofolate. [Protein]-S8-aminomethyldihydrolipoyllysine + Tetrahydrofolate <=> Dihydrolipoylprotein + 5,10-Methylenetetrahydrofolate + Ammonia (R04125, EC 2.1.2.10). Catalysed by glycine cleavage system T protein (aminomethyltransferase): BRLA_c015990.
5,10-Methylenetetrahydrofolate <=> Dihydrofolate. dUMP + 5,10-Methylenetetrahydrofolate <=> Dihydrofolate + dTMP (R02101, EC 2.1.1.45). Catalysed by thymidylate synthase: BRLA_c028590.
Dihydrofolate <=> Tetrahydrofolate. Tetrahydrofolate + NAD+ <=> Dihydrofolate + NADH + H+ (R00936, EC 1.5.1.3). Catalysed by dihydrofolate reductase: BRLA_c028580.
Dihydrofolate <=> Tetrahydrofolate. Tetrahydrofolate + NADP+ <=> Dihydrofolate + NADPH + H+ (R00939, EC 1.5.1.3). Catalysed by dihydrofolate reductase: BRLA_c028580.
5,10-Methylenetetrahydrofolate => 5-Methyltetrahydrofolate. 5-Methyltetrahydrofolate + NAD+ <=> 5,10-Methylenetetrahydrofolate + NADH + H+ (R07168, EC 1.5.1.54). Catalysed by methionine synthase / methylenetetrahydrofolate reductase (NADH): yitJ.
5,10-Methenyltetrahydrofolate => Folinic acid. Folinic acid <=> 5,10-Methenyltetrahydrofolate + H2O (R02300, EC 2.1.2.10). Catalysed by glycine cleavage system T protein (aminomethyltransferase): BRLA_c015990.
Folinic acid => 5,10-Methenyltetrahydrofolate. ATP + Folinic acid + H+ <=> ADP + Orthophosphate + 5,10-Methenyltetrahydrofolate (R02301, EC 6.3.3.2). Catalysed by 5-formyltetrahydrofolate cyclo-ligase: BRLA_c004390.
5,10-Methenyltetrahydrofolate => Tetrahydrofolate. 5'-Phosphoribosylglycinamide + 5,10-Methenyltetrahydrofolate + H2O <=> 5'-Phosphoribosyl-N-formylglycinamide + Tetrahydrofolate (R04326, EC 2.1.2.2). Catalysed by phosphoribosylglycinamide formyltransferase 1: BRLA_c004880, BRLA_c008300.
10-Formyltetrahydrofolate => Tetrahydrofolate. 10-Formyltetrahydrofolate + H2O <=> Formate + Tetrahydrofolate (R00944, EC 3.5.1.10). Catalysed by formyltetrahydrofolate deformylase: BRLA_c042330.
10-Formyltetrahydrofolate <=> Tetrahydrofolate. 10-Formyltetrahydrofolate + 5'-Phosphoribosylglycinamide <=> Tetrahydrofolate + 5'-Phosphoribosyl-N-formylglycinamide (R04325, EC 2.1.2.2). Catalysed by phosphoribosylglycinamide formyltransferase 1: BRLA_c004880, BRLA_c008300.
10-Formyltetrahydrofolate <=> Tetrahydrofolate. 10-Formyltetrahydrofolate + 1-(5'-Phosphoribosyl)-5-amino-4-imidazolecarboxamide <=> Tetrahydrofolate + 1-(5'-Phosphoribosyl)-5-formamido-4-imidazolecarboxamide (R04560, EC 2.1.2.3). Catalysed by phosphoribosylaminoimidazolecarboxamide formyltransferase / IMP cyclohydrolase: purH (BRLA_c004940).
Folate => Tetrahydrofolate. Tetrahydrofolate + 2 NAD+ <=> Folate + 2 NADH + 2 H+ (R00937, EC 1.5.1.3). Catalysed by dihydrofolate reductase: BRLA_c028580.
Folate => Tetrahydrofolate. Tetrahydrofolate + 2 NADP+ <=> Folate + 2 NADPH + 2 H+ (R00940, EC 1.5.1.3). Catalysed by dihydrofolate reductase: BRLA_c028580.
Folate <=> Dihydrofolate. Dihydrofolate + NAD+ <=> Folate + NADH + H+ (R02235, EC 1.5.1.3). Catalysed by dihydrofolate reductase: BRLA_c028580.
Folate <=> Dihydrofolate. Dihydrofolate + NADP+ <=> Folate + NADPH + H+ (R02236, EC 1.5.1.3). Catalysed by dihydrofolate reductase: BRLA_c028580.

Other genes on the map:
BRLA_c016000: putative glycine dehydrogenase (decarboxylating) subunit 1 [K00282; EC 1.4.4.2]
BRLA_c016010: putative glycine dehydrogenase (decarboxylating) subunit 2 [K00283; EC 1.4.4.2]
BRLA_c017230: dihydrolipoyl dehydrogenase [K00382; EC 1.8.1.4]
BRLA_c019060: dihydrolipoyl dehydrogenase [K00382; EC 1.8.1.4]
BRLA_c029030: dihydrolipoyl dehydrogenase [K00382; EC 1.8.1.4]
gcvH (BRLA_c041690): octanoyl/lipoyl carrier protein GcvH [K02437]

Modules complete in this genome:
C1-unit interconversion, prokaryotes (M00140)
Glycine cleavage system (M00621)
